Organism: Mus musculus (translated from human by orthology)

Regulation collected from pathway and interaction resources:
- Cd59a (CD59A glycoprotein) acts on [this gene product] [Cellinker; PMID 32589946]
- Cd59b (CD59B glycoprotein) acts on [this gene product] [Cellinker; PMID 32589946]
- Litaf (Lipopolysaccharide-induced tumor necrosis factor-alpha factor homolog) induces transcription of [this gene product] [GEREDB, GOA; PMID 16466659, 21217782]
- Nfkb1 (Nuclear factor NF-kappa-B p105 subunit) induces transcription of [this gene product] [CytReg, ExTRI, IntAct, DoRothEA confidence D; PMID 15702971, 23642711]
- Ar (Androgen receptor) regulates transcription of [this gene product] [HTRIdb; PMID 20610535]
- Jun (Transcription factor Jun) induces transcription of [this gene product] [CytReg, IntAct, DoRothEA confidence D; PMID 23642711]
- Rela (Transcription factor p65) induces transcription of [this gene product] [CytReg, ExTRI; PMID 15702971]
- Sp1 induces transcription of [this gene product] [CytReg; PMID 15702971]

Target: Tnfsf15
Identifier: A0A0U5J7F3